Organism: Rattus norvegicus (translated from human by orthology)

Regulation collected from pathway and interaction resources:
Foxp3 regulates transcription of [this gene product] [HTRIdb; PMID 20554955]

Target: Pcnx3
Identifier: D3ZSQ1